RNA processing > mRNA sequestration > ribonuclease (TSN)
Daucus carota, MapMan bin assignment (PLAZA 5.0)

Identifier: 16.8.5
Parent bin: RNA processing > mRNA sequestration

Genes assigned to this bin (3):
- DCAR_021390
- DCAR_025630
- DCAR_016328
